Fatty acid biosynthesis in Acuticoccus sediminis

Class: Lipid metabolism. Proteins placed by automatic annotation (unreviewed entries).

Member: enoyl-[acyl-carrier-protein] reductase (NADH) (EC 1.3.1.9). Genes: DLJ53_19830 (A0A8B2NKG2), DLJ53_26325 (A0A8B2NKV4), DLJ53_23420 (A0A8B2NLQ9), DLJ53_04770 (A0A8B2P3U1)
  a 2,3-saturated acyl-[ACP] + NAD(+) = a (2E)-enoyl-[ACP] + NADH + H(+) [RHEA:10240]
Member: beta-ketoacyl-[acyl-carrier-protein] synthase III (EC 2.3.1.180). Genes: fabH (DLJ53_30290, A0A8B2NQD1)
  malonyl-[ACP] + acetyl-CoA + H(+) = 3-oxobutanoyl-[ACP] + CO2 + CoA [RHEA:12080]
Member: 3-hydroxyacyl-[acyl-carrier-protein] dehydratase (EC 4.2.1.59); trans-2-decenoyl-[acyl-carrier-protein] isomerase (EC 5.3.3.14). Genes: fabA (DLJ53_23430, A0A8B2NQJ1)
  a (3R)-hydroxyacyl-[ACP] = a (2E)-enoyl-[ACP] + H2O [RHEA:13097]
  (3R)-hydroxydecanoyl-[ACP] = (2E)-decenoyl-[ACP] + H2O [RHEA:41860]
  (2E)-decenoyl-[ACP] = (3Z)-decenoyl-[ACP] [RHEA:23568]
Member: beta-ketoacyl-[acyl-carrier-protein] synthase I (EC 2.3.1.41); beta-ketoacyl-[acyl-carrier-protein] synthase II (EC 2.3.1.179). Genes: fabF (DLJ53_25150, A0A8B2NPS2)
  a fatty acyl-[ACP] + malonyl-[ACP] + H(+) = a 3-oxoacyl-[ACP] + holo-[ACP] + CO2 [RHEA:22836]
  (9Z)-hexadecenoyl-[ACP] + malonyl-[ACP] + H(+) = 3-oxo-(11Z)-octadecenoyl-[ACP] + holo-[ACP] + CO2 [RHEA:55040]
Other members. Genes: accB (DLJ53_26485, A0A8B2NG85), acpP (DLJ53_25145, A0A8B2NPA4)
